Organism: Amycolatopsis alba DSM 44262. Proteins placed by automatic annotation (unreviewed entries).

Sub-pathway: 4-amino-2-methyl-5-diphosphomethylpyrimidine from 5-amino-1-(5-phospho-D-ribosyl)imidazole
Step 2 of 3: hydroxymethylpyrimidine kinase (EC 2.7.1.49); phosphooxymethylpyrimidine kinase (EC 2.7.4.7). Genes: thiD (CFP75_25945, A0A229RJY1), thiD (CFP75_25970, A0A229RK45)
  4-amino-5-hydroxymethyl-2-methylpyrimidine + ATP = 4-amino-2-methyl-5-(phosphooxymethyl)pyrimidine + ADP + H(+) [RHEA:23096]
  4-amino-2-methyl-5-(phosphooxymethyl)pyrimidine + ATP = 4-amino-2-methyl-5-(diphosphooxymethyl)pyrimidine + ADP [RHEA:19893]

Sub-pathway: thiamine phosphate from 4-amino-2-methyl-5-diphosphomethylpyrimidine and 4-methyl-5-(2-phosphoethyl)-thiazole
Step 1 of 1: thiamine phosphate synthase (EC 2.5.1.3). Genes: thiE (CFP75_25915, A0A229RKJ2)
  2-[(2R,5Z)-2-carboxy-4-methylthiazol-5(2H)-ylidene]ethyl phosphate + 4-amino-2-methyl-5-(diphosphooxymethyl)pyrimidine + 2 H(+) = thiamine phosphate + CO2 + diphosphate [RHEA:47844]
  4-methyl-5-(2-phosphooxyethyl)-thiazole + 4-amino-2-methyl-5-(diphosphooxymethyl)pyrimidine + H(+) = thiamine phosphate + diphosphate [RHEA:22328]
  2-(2-carboxy-4-methylthiazol-5-yl)ethyl phosphate + 4-amino-2-methyl-5-(diphosphooxymethyl)pyrimidine + 2 H(+) = thiamine phosphate + CO2 + diphosphate [RHEA:47848]

Sub-pathway: thiamine diphosphate from thiamine phosphate
Step 1 of 1: thiamine-phosphate kinase (EC 2.7.4.16). Genes: thiL (CFP75_33495, A0A229RED1), thiL (CFP75_18920, A0A229RS14)
  thiamine phosphate + ATP = thiamine diphosphate + ADP [RHEA:15913]

Not placed at a step:
Member: glycine oxidase (EC 1.4.3.19). Genes: thiO (CFP75_25920, A0A229RK33)
  glycine + O2 + H2O = glyoxylate + H2O2 + NH4(+) [RHEA:11532]
Member: phosphomethylpyrimidine synthase (EC 4.1.99.17). Genes: thiC (CFP75_25975, A0A229RKG5)
  5-amino-1-(5-phospho-beta-D-ribosyl)imidazole + S-adenosyl-L-methionine = 4-amino-2-methyl-5-(phosphooxymethyl)pyrimidine + CO + 5'-deoxyadenosine + formate + L-methionine + 3 H(+) [RHEA:24840]
Member: thiazole synthase (EC 2.8.1.10). Genes: thiG (CFP75_25930, A0A229RJW8)
  [ThiS sulfur-carrier protein]-C-terminal-Gly-aminoethanethioate + 2-iminoacetate + 1-deoxy-D-xylulose 5-phosphate = [ThiS sulfur-carrier protein]-C-terminal Gly-Gly + 2-[(2R,5Z)-2-carboxy-4-methylthiazol-5(2H)-ylidene]ethyl phosphate + 2 H2O + H(+) [RHEA:26297]

Pathway: thiamine diphosphate biosynthesis (cofactor biosynthesis) in Amycolatopsis alba DSM 44262.
